Pathway: Vancomycin resistance - Staphylococcus felis
KEGG pathway sfq01502
Organism: Staphylococcus felis (Prokaryotes > Bacteria > Bacilli > Staphylococcus)
Projected from a reference pathway through KEGG orthologs, so not all of it need apply to this organism.
Only part of this genome's gene assignments is listed here.
Class: Human Diseases > Drug resistance: antimicrobial

## Genes
C7J90_07680: phospho-N-acetylmuramoyl-pentapeptide-transferase [K01000; EC 2.7.8.13]
alr (C7J90_00055): alanine racemase [K01775; EC 5.1.1.1]
C7J90_08660: alanine racemase [K01775; EC 5.1.1.1]
C7J90_00090: D-alanine--D-alanine ligase [K01921; EC 6.3.2.4]
C7J90_00085: UDP-N-acetylmuramoyl-tripeptide--D-alanyl-D-alanine ligase [K01929; EC 6.3.2.10]
C7J90_08750: undecaprenyldiphospho-muramoylpentapeptide beta-N-acetylglucosaminyltransferase [K02563; EC 2.4.1.227]
C7J90_03515: D-alanyl-D-alanine carboxypeptidase family protein [K07260; EC 3.4.17.14]
